Riboflavin metabolism - Methanobrevibacter ruminantium
KEGG pathway mru00740
Organism: Methanobrevibacter ruminantium (Prokaryotes > Archaea > Methanobacteriota > Methanobrevibacter)
Genes are placed on KEGG's reference pathway by orthology. The organism may not use every step.
Class: Metabolism > Metabolism of cofactors and vitamins

Riboflavin biosynthesis, fungi, GTP => riboflavin/FMN/FAD (module M00911, partly present):
Step 1: GTP => 2,5-Diamino-6-(5-phospho-D-ribosylamino)pyrimidin-4(3H)-one. Reaction R00425. No gene is listed for this step.
Step 2: 2,5-Diamino-6-(5-phospho-D-ribosylamino)pyrimidin-4(3H)-one => 2,5-Diamino-6-(5-phospho-D-ribitylamino)pyrimidin-4(3H)-one. 2,5-Diamino-6-(5-phospho-D-ribosylamino)pyrimidin-4(3H)-one + NADH + H+ <=> 2,5-Diamino-6-(5-phospho-D-ribitylamino)pyrimidin-4(3H)-one + NAD+ (R09375, EC 1.1.1.302). Catalysed by 2,5-diamino-6-(ribosylamino)-4(3H)-pyrimidinone 5'-phosphate reductase: ribD (mru_1007). Alternatively: 2,5-Diamino-6-(5-phospho-D-ribosylamino)pyrimidin-4(3H)-one + NADPH + H+ <=> 2,5-Diamino-6-(5-phospho-D-ribitylamino)pyrimidin-4(3H)-one + NADP+ (R09376, EC 1.1.1.302). Catalysed by 2,5-diamino-6-(ribosylamino)-4(3H)-pyrimidinone 5'-phosphate reductase: ribD.
Step 3: 2,5-Diamino-6-(5-phospho-D-ribitylamino)pyrimidin-4(3H)-one => 5-Amino-6-(5'-phospho-D-ribitylamino)uracil. Reaction R09377. No gene is listed for this step.
Step 4: 5-Amino-6-(5'-phospho-D-ribitylamino)uracil => 5-Amino-6-(1-D-ribitylamino)uracil. Reaction R07280. No gene is listed for this step.
Step 5: New starting compound: D-Ribulose 5-phosphate => L-3,4-Dihydroxybutan-2-one 4-phosphate. D-Ribulose 5-phosphate <=> L-3,4-Dihydroxybutan-2-one 4-phosphate + Formate (R07281, EC 4.1.99.12). Catalysed by 3,4-dihydroxy 2-butanone 4-phosphate synthase: ribB (mru_0089).
Step 6: 5-Amino-6-(1-D-ribitylamino)uracil + L-3,4-Dihydroxybutan-2-one 4-phosphate => 6,7-Dimethyl-8-(D-ribityl)lumazine. 5-Amino-6-(1-D-ribitylamino)uracil + L-3,4-Dihydroxybutan-2-one 4-phosphate <=> 6,7-Dimethyl-8-(D-ribityl)lumazine + 2 H2O + Orthophosphate (R04457, EC 2.5.1.78). Catalysed by 6,7-dimethyl-8-ribityllumazine synthase: ribH (mru_0098).
Step 7: 6,7-Dimethyl-8-(D-ribityl)lumazine => Riboflavin. 2 6,7-Dimethyl-8-(D-ribityl)lumazine <=> Riboflavin + 5-Amino-6-(1-D-ribitylamino)uracil (R00066, EC 2.5.1.9). Catalysed by riboflavin synthase: ribC (mru_1215).
Step 8: Riboflavin => FMN. Reaction R00549. No gene is listed for this step.
Step 9: FMN => FAD. ATP + FMN <=> Diphosphate + FAD (R00161, EC 2.7.7.2). Catalysed by FAD synthetase: mru_1718.

Further reactions:
  GTP => 2-Amino-5-formylamino-6-(5-phospho-D-ribosylamino)pyrimidin-4(3H)-one. GTP + 3 H2O <=> 2-Amino-5-formylamino-6-(5-phospho-D-ribosylamino)pyrimidin-4(3H)-one + 2 Orthophosphate (R07306, EC 3.5.4.29). Catalysed by GTP cyclohydrolase IIa: arfA (mru_1845).
  2-Amino-5-formylamino-6-(5-phospho-D-ribosylamino)pyrimidin-4(3H)-one => 2,5-Diamino-6-(5-phospho-D-ribosylamino)pyrimidin-4(3H)-one. 2-Amino-5-formylamino-6-(5-phospho-D-ribosylamino)pyrimidin-4(3H)-one + H2O <=> 2,5-Diamino-6-(5-phospho-D-ribosylamino)pyrimidin-4(3H)-one + Formate (R09374, EC 3.5.1.102). Catalysed by 2-amino-5-formylamino-6-ribosylaminopyrimidin-4(3H)-one 5'-monophosphate deformylase: arfB (mru_1283).
  Riboflavin => FMN. CTP + Riboflavin <=> CDP + FMN (R08574, EC 2.7.1.161). Catalysed by riboflavin kinase, archaea type: ribK (mru_2174).
  Dimethylallyl phosphate + Reduced FMN => Prenylated FMNH2. Dimethylallyl phosphate + Reduced FMN <=> Prenylated FMNH2 + Orthophosphate (R11225, EC 2.5.1.129). Catalysed by flavin prenyltransferase: ubiX (mru_1275).
  Prenol => Dimethylallyl phosphate. Prenol + ATP <=> Dimethylallyl phosphate + ADP (R12897, EC 2.7.1.-). Catalysed by hydroxyethylthiazole kinase: thiM (mru_1819).
